MapMan bin: RNA processing > organelle machinery > ribonuclease activities > endoribonuclease (CSP41)
Species: Fragaria vesca
Database: MapMan bin assignment (PLAZA 5.0)
Identifier: 16.11.1.5
Parent bin: RNA processing > organelle machinery > ribonuclease activities

Genes assigned to this bin (3):
- FvH4_4g12070
- FvH4_2g23570
- FvH4_6g07910
